Heme O biosynthesis in Derxia gummosa DSM 723

Class: Porphyrin-containing compound metabolism. Proteins placed by automatic annotation (unreviewed entries).

Sub-pathway: heme O from protoheme
Step 1 of 1: heme o synthase (EC 2.5.1.141). Genes: cyoE (A0A8B6XA61)
  heme b + (2E,6E)-farnesyl diphosphate + H2O = Fe(II)-heme o + diphosphate [RHEA:28070]
